Organism: Bos taurus

Ligands in cell-cell communication lists:
- EFNA1 (Ephrin-A1): listed by ConnectomeDB2025; inferred from the human pair; PMID 22568954
- EFNA2: listed by ConnectomeDB2025; inferred from the human pair; PMID 22568954
- EFNA3: listed by ConnectomeDB2025; inferred from the human pair; PMID 22568954
- EFNA4: listed by ConnectomeDB2025; inferred from the human pair; PMID 22568954
- EFNA5: listed by ConnectomeDB2025; inferred from the human pair; PMID 15107857, 22568954
- EFNB1: listed by ConnectomeDB2025; inferred from the human pair; PMID 22568954, 29059157
- EFNB2: listed by ConnectomeDB2025; inferred from the human pair; PMID 11780069, 18713744, 22568954
- EFNB3: listed by ConnectomeDB2025; inferred from the human pair; PMID 20410461, 22568954
- [this receptor]: listed by ConnectomeDB2025; inferred from the human pair; PMID 28747399
- EPHB6: listed by ConnectomeDB2025; inferred from the human pair; PMID 21737611

Receptor: EPHB2